EMBL GEMs Bacillus xerothermodurans ATCC 27380: Transport, Inner Membrane
Organism: Bacillus xerothermodurans ATCC 27380
120 reactions and 53 genes.
The model file names no subsystems; reactions are grouped by the subsystem or pathway that their identifiers have in BiGG, VMH, KEGG or MetaCyc, so a group may be only a fragment of its pathway.

- 1,2-Diacyl-sn-glycerol (ditetradecanoyl, n-C14:0) [periplasm] => 1,2-Diacyl-sn-glycerol (ditetradecanoyl, n-C14:0) [cytosol]. 1,2 diacylglycerol transport via flipping (periplasm to cytoplasm, n-C14:0), no gene assigned.
- 1,2-Diacyl-sn-glycerol (dihexadecanoyl, n-C16:0) [periplasm] => 1,2-Diacyl-sn-glycerol (dihexadecanoyl, n-C16:0) [cytosol]. 1,2 diacylglycerol transport via flipping (periplasm to cytoplasm, n-C16:0), no gene assigned.
- 1,2-Diacyl-sn-glycerol (dihexadec-9-enoyl, n-C16:1) [periplasm] => 1,2-Diacyl-sn-glycerol (dihexadec-9-enoyl, n-C16:1) [cytosol]. 1,2 diacylglycerol transport via flipping (periplasm to cytoplasm, n-C16:1), no gene assigned.
- 1,2-Diacyl-sn-glycerol (dioctadecanoyl, n-C18:0) [periplasm] => 1,2-Diacyl-sn-glycerol (dioctadecanoyl, n-C18:0) [cytosol]. 1,2 diacylglycerol transport via flipping (periplasm to cytoplasm, n-C18:0), no gene assigned.
- 1,2-Diacyl-sn-glycerol (dioctadec-11-enoyl, n-C18:1) [periplasm] => 1,2-Diacyl-sn-glycerol (dioctadec-11-enoyl, n-C18:1) [cytosol]. 1,2 diacylglycerol transport via flipping (periplasm to cytoplasm, n-C18:1), no gene assigned.
- 2-dodecanoyl-sn-glycerol 3-phosphate [periplasm] => 2-dodecanoyl-sn-glycerol 3-phosphate [cytosol]. 2-Acyl-sn-glycero-3-phosphatidate (n-C12:0) transporter via facilitated diffusion (periplasm), encoded by WP_089199440.1 or WP_089200506.1.
- 2-tetradec-7-enoyl-sn-glycerol 3-phosphate [periplasm] => 2-tetradec-7-enoyl-sn-glycerol 3-phosphate [cytosol]. 2-Acyl-sn-glycero-3-phosphatidate (n-C14:1) transporter via facilitated diffusion (periplasm), encoded by WP_089199440.1 or WP_089200506.1.
- 2-Acyl-sn-glycero-3-phosphoethanolamine (n-C12:0) [periplasm] => 2-Acyl-sn-glycero-3-phosphoethanolamine (n-C12:0) [cytosol]. 2-Acyl-sn-glycero-3-phosphoethanolamine (n-C12:0) transporter via facilitated diffusion (periplasm), encoded by WP_089199440.1 or WP_089200506.1.
- 2-Acyl-sn-glycero-3-phosphoethanolamine (n-C14:0) [periplasm] => 2-Acyl-sn-glycero-3-phosphoethanolamine (n-C14:0) [cytosol]. 2-Acyl-sn-glycero-3-phosphoethanolamine (n-C14:0) transporter via facilitated diffusion (periplasm), encoded by WP_089199440.1 or WP_089200506.1.
- 2-Acyl-sn-glycero-3-phosphoethanolamine (n-C14:1) [periplasm] => 2-Acyl-sn-glycero-3-phosphoethanolamine (n-C14:1) [cytosol]. 2-Acyl-sn-glycero-3-phosphoethanolamine (n-C14:1) transporter via facilitated diffusion (periplasm), encoded by WP_089199440.1 or WP_089200506.1.
- 2-Acyl-sn-glycero-3-phosphoethanolamine (n-C16:0) [periplasm] => 2-Acyl-sn-glycero-3-phosphoethanolamine (n-C16:0) [cytosol]. 2-Acyl-sn-glycero-3-phosphoethanolamine (n-C16:0) transporter via facilitated diffusion (periplasm), encoded by WP_089199440.1 or WP_089200506.1.
- 2-Acyl-sn-glycero-3-phosphoethanolamine (n-C16:1) [periplasm] => 2-Acyl-sn-glycero-3-phosphoethanolamine (n-C16:1) [cytosol]. 2-Acyl-sn-glycero-3-phosphoethanolamine (n-C16:1) transporter via facilitated diffusion (periplasm), encoded by WP_089199440.1 or WP_089200506.1.
- 2-Acyl-sn-glycero-3-phosphoethanolamine (n-C18:0) [periplasm] => 2-Acyl-sn-glycero-3-phosphoethanolamine (n-C18:0) [cytosol]. 2-Acyl-sn-glycero-3-phosphoethanolamine (n-C18:0) transporter via facilitated diffusion (periplasm), encoded by WP_089199440.1 or WP_089200506.1.
- 2-Acyl-sn-glycero-3-phosphoethanolamine (n-C18:1) [periplasm] => 2-Acyl-sn-glycero-3-phosphoethanolamine (n-C18:1) [cytosol]. 2-Acyl-sn-glycero-3-phosphoethanolamine (n-C18:1) transporter via facilitated diffusion (periplasm), encoded by WP_089199440.1 or WP_089200506.1.
- 2-Acyl-sn-glycero-3-phosphoglycerol (n-C12:0) [periplasm] => 2-Acyl-sn-glycero-3-phosphoglycerol (n-C12:0) [cytosol]. 2-Acyl-sn-glycero-3-phosphoglycerol (n-C12:0) transporter via facilitated diffusion (periplasm), encoded by WP_089199440.1 or WP_089200506.1.
- 2-Acyl-sn-glycero-3-phosphoglycerol (n-C14:0) [periplasm] => 2-Acyl-sn-glycero-3-phosphoglycerol (n-C14:0) [cytosol]. 2-Acyl-sn-glycero-3-phosphoglycerol (n-C14:0) transporter via facilitated diffusion (periplasm), encoded by WP_089199440.1 or WP_089200506.1.
- 2-Acyl-sn-glycero-3-phosphoglycerol (n-C14:1) [periplasm] => 2-Acyl-sn-glycero-3-phosphoglycerol (n-C14:1) [cytosol]. 2-Acyl-sn-glycero-3-phosphoglycerol (n-C14:1) transporter via facilitated diffusion (periplasm), encoded by WP_089199440.1 or WP_089200506.1.
- 2-Acyl-sn-glycero-3-phosphoglycerol (n-C16:0) [periplasm] => 2-Acyl-sn-glycero-3-phosphoglycerol (n-C16:0) [cytosol]. 2-Acyl-sn-glycero-3-phosphoglycerol (n-C16:0) transporter via facilitated diffusion (periplasm), encoded by WP_089199440.1 or WP_089200506.1.
- 2-Acyl-sn-glycero-3-phosphoglycerol (n-C16:1) [periplasm] => 2-Acyl-sn-glycero-3-phosphoglycerol (n-C16:1) [cytosol]. 2-Acyl-sn-glycero-3-phosphoglycerol (n-C16:1) transporter via facilitated diffusion (periplasm), encoded by WP_089199440.1 or WP_089200506.1.
- 2-Acyl-sn-glycero-3-phosphoglycerol (n-C18:0) [periplasm] => 2-Acyl-sn-glycero-3-phosphoglycerol (n-C18:0) [cytosol]. 2-Acyl-sn-glycero-3-phosphoglycerol (n-C18:0) transporter via facilitated diffusion (periplasm), encoded by WP_089199440.1 or WP_089200506.1.
- 2-Acyl-sn-glycero-3-phosphoglycerol (n-C18:1) [periplasm] => 2-Acyl-sn-glycero-3-phosphoglycerol (n-C18:1) [cytosol]. 2-Acyl-sn-glycero-3-phosphoglycerol (n-C18:1) transporter via facilitated diffusion (periplasm), encoded by WP_089199440.1 or WP_089200506.1.
- H+ [periplasm] + 2-Dehydro-D-gluconate [periplasm] => H+ [cytosol] + 2-Dehydro-D-gluconate [cytosol]. 2DHGLCNkt tpp, no gene assigned.
- H+ [periplasm] + 3-Oxoadipate [periplasm] <=> H+ [cytosol] + 3-Oxoadipate [cytosol]. 3OXOADPt LPAREN pp RPAREN, no gene assigned.
- H+ [periplasm] + 4-Hydroxybenzaldehyde [periplasm] => H+ [cytosol] + 4-Hydroxybenzaldehyde [cytosol]. 4-hydroxybenzoaldehyde transport in via proton symport  (periplasm), no gene assigned.
- H+ [periplasm] + 4-Hydroxyphenylacetate [periplasm] => H+ [cytosol] + 4-Hydroxyphenylacetate [cytosol]. 4 hydroxyphenylacetate transport in via proton symport periplasm, encoded by WP_089198722.1.
- H+ [periplasm] + 4-Hydroxy-L-threonine [periplasm] <=> 4-Hydroxy-L-threonine [cytosol] + H+ [cytosol]. 4-hydroxy-L-threonine transport, no gene assigned.
- Adenine [periplasm] + H+ [periplasm] <=> Adenine [cytosol] + H+ [cytosol]. Adenine transport via proton symport (reversible) (periplasm), encoded by WP_089200206.1.
- Adenosine [periplasm] + H+ [periplasm] <=> Adenosine [cytosol] + H+ [cytosol]. Adenosine transport in via proton symport (periplasm), encoded by WP_089199323.1.
- L-Arabinose [cytosol] + H+ [periplasm] => H+ [cytosol] + L-Arabinose [periplasm]. L-arabinose transport via proton antiport (periplasm), encoded by WP_089200330.1.
- ATP [cytosol] + H2O [cytosol] + L-Arginine [periplasm] => ADP [cytosol] + L-Arginine [cytosol] + H+ [cytosol] + Phosphate [cytosol]. L-arginine transport via ABC system (periplasm) (EC 3.6.3.21), encoded by WP_089201185.1 and WP_089201266.1.
- L-Asparagine [periplasm] + H+ [periplasm] <=> L-Asparagine [cytosol] + H+ [cytosol]. L-asparagine reversible transport via proton symport (periplasm), encoded by WP_089199884.1.
- Arsenite [cytosol] + ATP [cytosol] + H2O [cytosol] => ADP [cytosol] + H+ [cytosol] + Phosphate [cytosol] + Arsenite [periplasm]. Arsenite efflux via ATP hydrolysis (periplasm) (EC 3.6.3.16), encoded by WP_089201302.1.
- H+ [periplasm] + Arsenate [periplasm] <=> Arsenate [cytosol] + H+ [cytosol]. Arsenate reversible transport via symport (periplasm), encoded by WP_089199052.1.
- H+ [periplasm] + Butanol [periplasm] <=> H+ [cytosol] + Butanol [cytosol]. Butanol transport via proton symport (periplasm), no gene assigned.
- Butyrate (n-C4:0) [periplasm] + H+ [periplasm] <=> Butyrate (n-C4:0) [cytosol] + H+ [cytosol]. Butyrate transport via proton symport, reversible (periplasm), no gene assigned.
- H+ [periplasm] + Benzaldehyde [periplasm] => H+ [cytosol] + Benzaldehyde [cytosol]. Benzaldehyde transport in via proton symport (periplasm), no gene assigned.
- H+ [periplasm] + Benzoate [periplasm] => H+ [cytosol] + Benzoate [cytosol]. Benzoate transport in via proton symport (periplasm), encoded by WP_089198851.1.
- Phosphoenolpyruvate [cytosol] + Cellobiose [extracellular space] => Pyruvate [cytosol] + 6pgg c [cytosol]. Cellobiose transport via PEPPyr PTS, no gene assigned.
- CO2 [periplasm] <=> CO2 [cytosol]. CO2 transporter via diffusion (periplasm), spontaneous (no gene).
- D-Carnitine [periplasm] + H+ [periplasm] <=> D-Carnitine [cytosol] + H+ [cytosol]. D-carnitine outward transport (H+ antiport), encoded by WP_089199307.1 or WP_089201077.1.
- L-Carnitine [periplasm] + H+ [periplasm] <=> L-Carnitine [cytosol] + H+ [cytosol]. L-carnitine outward transport (H+ antiport), encoded by WP_089199307.1 or WP_089201077.1.
- ATP [cytosol] + H2O [cytosol] + Chromate [periplasm] => ADP [cytosol] + H+ [cytosol] + Phosphate [cytosol] + Chromate [cytosol]. Chromate transport via ABC system (periplasm), no gene assigned.
- ATP [cytosol] + H2O [cytosol] + Crotonobetaine [periplasm] => ADP [cytosol] + Crotonobetaine [cytosol] + H+ [cytosol] + Phosphate [cytosol]. Crotonobetaine transport via ABC system (periplasm), no gene assigned.
- Crotonobetaine [periplasm] + H+ [periplasm] <=> Crotonobetaine [cytosol] + H+ [cytosol]. Cronobetaine outward transport (H+ antiport), encoded by WP_089199307.1 or WP_089201077.1.
- Cytidine [periplasm] + H+ [periplasm] <=> Cytidine [cytosol] + H+ [cytosol]. Cytidine transport in via proton symport (periplasm), encoded by WP_089199323.1.
- Deoxyadenosine [periplasm] + H+ [periplasm] => Deoxyadenosine [cytosol] + H+ [cytosol]. Deoxyadenosine transport in via proton symport (periplasm), encoded by WP_089199323.1.
- Deoxycytidine [periplasm] + H+ [periplasm] => Deoxycytidine [cytosol] + H+ [cytosol]. Deoxycytidine transport in via proton symport (periplasm), encoded by WP_089199323.1.
- 2-Dehydro-3-deoxy-D-gluconate [periplasm] + H+ [periplasm] <=> 2-Dehydro-3-deoxy-D-gluconate [cytosol] + H+ [cytosol]. 2-dehydro-3-deoxy-D-gluconate transport via proton symport, reversible (periplasm), encoded by WP_089201577.1.
- Deoxyuridine [periplasm] + H+ [periplasm] => Deoxyuridine [cytosol] + H+ [cytosol]. Deoxyuridine transport in via proton symport (periplasm), encoded by WP_089199323.1.
- Ethanol [periplasm] <=> Ethanol [cytosol]. Ethanol reversible transport via diffusion (periplasm), spontaneous (no gene).
- ATP [cytosol] + Coenzyme A [cytosol] + H+ [periplasm] + 3-Methylbutanoic acid [periplasm] => AMP [cytosol] + H+ [cytosol] + Diphosphate [cytosol] + Isovaleryl-CoA [cytosol]. Fatty-acid--CoA ligase (isovalerate transport via vectoral Co-A coupling), no gene assigned.
- GTP [cytosol] + H2O [cytosol] + Fe2+ [periplasm] => Fe2+ [cytosol] + GDP [cytosol] + H+ [cytosol] + Phosphate [cytosol]. Iron (II) transport via ABC system (GTP) (periplasm), encoded by WP_089198245.1.
- GTP [cytosol] + H2O [cytosol] + Fe3+ [periplasm] => Fe3+ [cytosol] + GDP [cytosol] + H+ [cytosol] + Phosphate [cytosol]. Iron (III) transport via ABC system (GTP) (periplasm), encoded by WP_089198245.1.
- L-Galactonate [periplasm] + H+ [periplasm] => L-Galactonate [cytosol] + H+ [cytosol]. L-galactonate transport via proton symport (periplasm), encoded by WP_089200308.1.
- D-Galactose [periplasm] + H+ [periplasm] => D-Galactose [cytosol] + H+ [cytosol]. D-galactose transport in via proton symport (periplasm), encoded by WP_089199269.1.
- D-Galacturonate [periplasm] + H+ [periplasm] <=> D-Galacturonate [cytosol] + H+ [cytosol]. D-galacturonate transport via proton symport, reversible (periplasm), encoded by WP_089200412.1.
- D-Glucose [periplasm] + H+ [periplasm] => D-Glucose [cytosol] + H+ [cytosol]. D-glucose transport in via proton symport (periplasm), encoded by WP_089199269.1.
- D-Glucuronate [periplasm] + H+ [periplasm] <=> D-Glucuronate [cytosol] + H+ [cytosol]. D-glucuronate transport via proton symport, reversible (periplasm), encoded by WP_089200412.1 or WP_089201577.1.
- Glycine betaine [periplasm] + H+ [periplasm] => Glycine betaine [cytosol] + H+ [cytosol]. Glycine betaine transport via proton symport (periplasm), encoded by WP_089201077.1.
- H2O [periplasm] <=> H2O [cytosol]. H2O transport via diffusion (periplasm), spontaneous (no gene).
- ATP [cytosol] + H2O [cytosol] + L-Histidine [periplasm] => ADP [cytosol] + H+ [cytosol] + L-Histidine [cytosol] + Phosphate [cytosol]. L-histidine transport via ABC system (periplasm) (EC 3.6.3.21), encoded by WP_089201185.1 and WP_089201266.1.
- H+ [periplasm] + L-Histidine [periplasm] <=> H+ [cytosol] + L-Histidine [cytosol]. L-histidine reversible transport via proton symport (periplasm), encoded by WP_089199884.1.
- ATP [cytosol] + H2O [cytosol] + L-Isoleucine [periplasm] => ADP [cytosol] + H+ [cytosol] + L-Isoleucine [cytosol] + Phosphate [cytosol]. L-isoleucine transport via ABC system (periplasm), encoded by WP_089199953.1 and WP_089201258.1 and WP_089201260.1 and WP_089201261.1 and WP_089201262.1.
- Lactose [cytosol] + H+ [periplasm] => H+ [cytosol] + Lactose [periplasm]. Lactose transport via proton aniport (periplasm), encoded by WP_089200330.1.
- ATP [cytosol] + H2O [cytosol] + L-Leucine [periplasm] => ADP [cytosol] + H+ [cytosol] + L-Leucine [cytosol] + Phosphate [cytosol]. L-leucine transport via ABC system (periplasm), encoded by WP_089199953.1 and WP_089201258.1 and WP_089201260.1 and WP_089201261.1 and WP_089201262.1.
- ATP [cytosol] + H2O [cytosol] + L-Lysine [periplasm] => ADP [cytosol] + H+ [cytosol] + L-Lysine [cytosol] + Phosphate [cytosol]. L-lysine transport via ABC system (periplasm) (EC 3.6.3.21), encoded by WP_089201185.1 and WP_089201266.1.
- Phosphoenolpyruvate [cytosol] + 2(alpha-D-Mannosyl)-D-glycerate [periplasm] => 2(alpha-D-Mannosyl-6-phosphate)-D-glycerate [cytosol] + Pyruvate [cytosol]. 2-O-alpha-mannosyl-D-glycerate transport via PEP:Pyr PTS (periplasm), encoded by WP_089200002.1 and WP_089200004.1 and WP_089200005.1.
- Melibiose [cytosol] + H+ [periplasm] => H+ [cytosol] + Melibiose [periplasm]. Melibiose transport in via antiport (periplasm), encoded by WP_089200330.1.
- Methanol [periplasm] <=> Methanol [cytosol]. Methanol reversible transport via diffusion (periplasm), spontaneous (no gene).
- ATP [cytosol] + H2O [cytosol] + Methanesulfonate [periplasm] => ADP [cytosol] + H+ [cytosol] + Methanesulfonate [cytosol] + Phosphate [cytosol]. Methanesulfonate transport via ABC system (periplasm), no gene assigned.
- ATP [cytosol] + H2O [cytosol] + Nitrate [periplasm] => ADP [cytosol] + H+ [cytosol] + Nitrate [cytosol] + Phosphate [cytosol]. Nitrate transport via ABC system (periplasm) (EC 3.6.3.26), no gene assigned.
- Formate [cytosol] + Oxalate [periplasm] <=> Oxalate [cytosol] + Formate [periplasm]. Oxalate:Formate antiporter (periplasm), encoded by WP_089200273.1.
- ATP [cytosol] + H2O [cytosol] + 1,2-didodecanoyl-sn-glycerol 3-phosphate [cytosol] => ADP [cytosol] + H+ [cytosol] + Phosphate [cytosol] + 1,2-didodecanoyl-sn-glycerol 3-phosphate [periplasm]. Phosphatidate transport via ABC system (n-C12:0, periplasm), encoded by WP_089199040.1 or WP_089199970.1.
- ATP [cytosol] + H2O [cytosol] + 1,2-ditetradecanoyl-sn-glycerol 3-phosphate [cytosol] => ADP [cytosol] + H+ [cytosol] + Phosphate [cytosol] + 1,2-ditetradecanoyl-sn-glycerol 3-phosphate [periplasm]. Phosphatidate transport via ABC system (n-C14:0, periplasm), encoded by WP_089199040.1 or WP_089199970.1.
- ATP [cytosol] + H2O [cytosol] + 1,2-ditetradec-7-enoyl-sn-glycerol 3-phosphate [cytosol] => ADP [cytosol] + H+ [cytosol] + Phosphate [cytosol] + 1,2-ditetradec-7-enoyl-sn-glycerol 3-phosphate [periplasm]. Phosphatidate transport via ABC system (n-C14:1, periplasm), encoded by WP_089199040.1 or WP_089199970.1.
- ATP [cytosol] + H2O [cytosol] + 1,2-dihexadecanoyl-sn-glycerol 3-phosphate [cytosol] => ADP [cytosol] + H+ [cytosol] + Phosphate [cytosol] + 1,2-dihexadecanoyl-sn-glycerol 3-phosphate [periplasm]. Phosphatidate transport via ABC system (n-C16:0, periplasm), encoded by WP_089199040.1 or WP_089199970.1.
- ATP [cytosol] + H2O [cytosol] + 1,2-dihexadec-9-enoyl-sn-glycerol 3-phosphate [cytosol] => ADP [cytosol] + H+ [cytosol] + Phosphate [cytosol] + 1,2-dihexadec-9-enoyl-sn-glycerol 3-phosphate [periplasm]. Phosphatidate transport via ABC system (n-C16:1, periplasm), encoded by WP_089199040.1 or WP_089199970.1.
- ATP [cytosol] + H2O [cytosol] + 1,2-dioctadecanoyl-sn-glycerol 3-phosphate [cytosol] => ADP [cytosol] + H+ [cytosol] + Phosphate [cytosol] + 1,2-dioctadecanoyl-sn-glycerol 3-phosphate [periplasm]. Phosphatidate transport via ABC system (n-C18:0, periplasm), encoded by WP_089199040.1 or WP_089199970.1.
- ATP [cytosol] + H2O [cytosol] + 1,2-dioctadec-11-enoyl-sn-glycerol 3-phosphate [cytosol] => ADP [cytosol] + H+ [cytosol] + Phosphate [cytosol] + 1,2-dioctadec-11-enoyl-sn-glycerol 3-phosphate [periplasm]. Phosphatidate transport via ABC system (n-C18:1, periplasm), encoded by WP_089199040.1 or WP_089199970.1.
- Sodium [periplasm] + Phenylacetic acid [periplasm] <=> Sodium [cytosol] + Phenylacetic acid [cytosol]. Phenylacetic acid transport via sodium symport MSF, no gene assigned.
- ATP [cytosol] + H2O [cytosol] + Phosphatidylethanolamine (didodecanoyl, n-C12:0) [cytosol] => ADP [cytosol] + H+ [cytosol] + Phosphate [cytosol] + Phosphatidylethanolamine (didodecanoyl, n-C12:0) [periplasm]. Phosphatidylethanolamine transport via ABC system (n-C12:0, periplasm), encoded by WP_089199040.1 or WP_089199461.1 or WP_089199970.1.
- ATP [cytosol] + H2O [cytosol] + Phosphatidylethanolamine (ditetradecanoyl, n-C14:0) [cytosol] => ADP [cytosol] + H+ [cytosol] + Phosphate [cytosol] + Phosphatidylethanolamine (ditetradecanoyl, n-C14:0) [periplasm]. Phosphatidylethanolamine transport via ABC system (n-C14:0, periplasm), encoded by WP_089199040.1 or WP_089199970.1.
- ATP [cytosol] + H2O [cytosol] + Phosphatidylethanolamine (ditetradec-7-enoyl, n-C14:1) [cytosol] => ADP [cytosol] + H+ [cytosol] + Phosphate [cytosol] + Phosphatidylethanolamine (ditetradec-7-enoyl, n-C14:1) [periplasm]. Phosphatidylethanolamine transport via ABC system (n-C14:1, periplasm), encoded by WP_089199040.1 or WP_089199970.1.
- ATP [cytosol] + H2O [cytosol] + Phosphatidylethanolamine (dihexadecanoyl, n-C16:0) [cytosol] => ADP [cytosol] + H+ [cytosol] + Phosphate [cytosol] + Phosphatidylethanolamine (dihexadecanoyl, n-C16:0) [periplasm]. Phosphatidylethanolamine transport via ABC system (n-C16:0, periplasm), encoded by WP_089199040.1 or WP_089199461.1 or WP_089199970.1.
- ATP [cytosol] + H2O [cytosol] + Phosphatidylethanolamine (dihexadec-9enoyl, n-C16:1) [cytosol] => ADP [cytosol] + H+ [cytosol] + Phosphate [cytosol] + Phosphatidylethanolamine (dihexadec-9enoyl, n-C16:1) [periplasm]. Phosphatidylethanolamine transport via ABC system (n-C16:1, periplasm), encoded by WP_089199040.1 or WP_089199461.1 or WP_089199970.1.
- ATP [cytosol] + H2O [cytosol] + Phosphatidylethanolamine (dioctadecanoyl, n-C18:0) [cytosol] => ADP [cytosol] + H+ [cytosol] + Phosphate [cytosol] + Phosphatidylethanolamine (dioctadecanoyl, n-C18:0) [periplasm]. Phosphatidylethanolamine transport via ABC system (n-C18:0, periplasm), encoded by WP_089199040.1 or WP_089199461.1 or WP_089199970.1.
- ATP [cytosol] + H2O [cytosol] + Phosphatidylethanolamine (dioctadec-11-enoyl, n-C18:1) [cytosol] => ADP [cytosol] + H+ [cytosol] + Phosphate [cytosol] + Phosphatidylethanolamine (dioctadec-11-enoyl, n-C18:1) [periplasm]. Phosphatidylethanolamine transport via ABC system (n-C18:1, periplasm), encoded by WP_089199040.1 or WP_089199461.1 or WP_089199970.1.
- ATP [cytosol] + H2O [cytosol] + Phosphatidylglycerol (didodecanoyl, n-C12:0) [cytosol] => ADP [cytosol] + H+ [cytosol] + Phosphate [cytosol] + Phosphatidylglycerol (didodecanoyl, n-C12:0) [periplasm]. Phosphatidylglycerol transport via ABC system (n-C12:0, periplasm), encoded by WP_089199040.1 or WP_089199970.1.
- ATP [cytosol] + H2O [cytosol] + Phosphatidylglycerol (ditetradecanoyl, n-C14:0) [cytosol] => ADP [cytosol] + H+ [cytosol] + Phosphate [cytosol] + Phosphatidylglycerol (ditetradecanoyl, n-C14:0) [periplasm]. Phosphatidylglycerol transport via ABC system (n-C14:0, periplasm), encoded by WP_089199040.1 or WP_089199970.1.
- ATP [cytosol] + H2O [cytosol] + Phosphatidylglycerol (ditetradec-7-enoyl, n-C14:1) [cytosol] => ADP [cytosol] + H+ [cytosol] + Phosphate [cytosol] + Phosphatidylglycerol (ditetradec-7-enoyl, n-C14:1) [periplasm]. Phosphatidylglycerol transport via ABC system (n-C14:1, periplasm), encoded by WP_089199040.1 or WP_089199970.1.
- ATP [cytosol] + H2O [cytosol] + Phosphatidylglycerol (dihexadecanoyl, n-C16:0) [cytosol] => ADP [cytosol] + H+ [cytosol] + Phosphate [cytosol] + Phosphatidylglycerol (dihexadecanoyl, n-C16:0) [periplasm]. Phosphatidylglycerol transport via ABC system (n-C16:0, periplasm), encoded by WP_089199040.1 or WP_089199970.1.
- ATP [cytosol] + H2O [cytosol] + Phosphatidylglycerol (dihexadec-9-enoyl, n-C16:1) [cytosol] => ADP [cytosol] + H+ [cytosol] + Phosphate [cytosol] + Phosphatidylglycerol (dihexadec-9-enoyl, n-C16:1) [periplasm]. Phosphatidylglycerol transport via ABC system (n-C16:1, periplasm), encoded by WP_089199040.1 or WP_089199970.1.
- ATP [cytosol] + H2O [cytosol] + Phosphatidylglycerol (dioctadecanoyl, n-C18:0) [cytosol] => ADP [cytosol] + H+ [cytosol] + Phosphate [cytosol] + Phosphatidylglycerol (dioctadecanoyl, n-C18:0) [periplasm]. Phosphatidylglycerol transport via ABC system (n-C18:0, periplasm), encoded by WP_089199040.1 or WP_089199970.1.
- ATP [cytosol] + H2O [cytosol] + Phosphatidylglycerol (dioctadec-11-enoyl, n-C18:1) [cytosol] => ADP [cytosol] + H+ [cytosol] + Phosphate [cytosol] + Phosphatidylglycerol (dioctadec-11-enoyl, n-C18:1) [periplasm]. Phosphatidylglycerol transport via ABC system (n-C18:1, periplasm), encoded by WP_089199040.1 or WP_089199970.1.
- ATP [cytosol] + H2O [cytosol] + Phosphatidylglycerophosphate (didodecanoyl, n-C12:0) [cytosol] => ADP [cytosol] + H+ [cytosol] + Phosphate [cytosol] + Phosphatidylglycerophosphate (didodecanoyl, n-C12:0) [periplasm]. Phosphatidylglycerophosphate transport via ABC system (n-C12:0, periplasm), encoded by WP_089199040.1 or WP_089199461.1 or WP_089199970.1.
- ATP [cytosol] + H2O [cytosol] + Phosphatidylglycerophosphate (ditetradecanoyl, n-C14:0) [cytosol] => ADP [cytosol] + H+ [cytosol] + Phosphate [cytosol] + Phosphatidylglycerophosphate (ditetradecanoyl, n-C14:0) [periplasm]. Phosphatidylglycerophosphate transport via ABC system (n-C14:0, periplasm), encoded by WP_089199040.1 or WP_089199970.1.
- ATP [cytosol] + H2O [cytosol] + Phosphatidylglycerophosphate (ditetradec-7-enoyl, n-C14:1) [cytosol] => ADP [cytosol] + H+ [cytosol] + Phosphate [cytosol] + Phosphatidylglycerophosphate (ditetradec-7-enoyl, n-C14:1) [periplasm]. Phosphatidylglycerophosphate transport via ABC system (n-C14:1, periplasm), encoded by WP_089199040.1 or WP_089199970.1.
- ATP [cytosol] + H2O [cytosol] + Phosphatidylglycerophosphate (dihexadecanoyl, n-C16:0) [cytosol] => ADP [cytosol] + H+ [cytosol] + Phosphate [cytosol] + Phosphatidylglycerophosphate (dihexadecanoyl, n-C16:0) [periplasm]. Phosphatidylglycerophosphate transport via ABC system (n-C16:0, periplasm), encoded by WP_089199040.1 or WP_089199461.1 or WP_089199970.1.
- ATP [cytosol] + H2O [cytosol] + Phosphatidylglycerophosphate (dihexadec-9-enoyl, n-C16:1) [cytosol] => ADP [cytosol] + H+ [cytosol] + Phosphate [cytosol] + Phosphatidylglycerophosphate (dihexadec-9-enoyl, n-C16:1) [periplasm]. Phosphatidylglycerophosphate transport via ABC system (n-C16:1, periplasm), encoded by WP_089199040.1 or WP_089199461.1 or WP_089199970.1.
- ATP [cytosol] + H2O [cytosol] + Phosphatidylglycerophosphate (dioctadecanoyl, n-C18:0) [cytosol] => ADP [cytosol] + H+ [cytosol] + Phosphate [cytosol] + Phosphatidylglycerophosphate (dioctadecanoyl, n-C18:0) [periplasm]. Phosphatidylglycerophosphate transport via ABC system (n-C18:0, periplasm), encoded by WP_089199040.1 or WP_089199461.1 or WP_089199970.1.
- ATP [cytosol] + H2O [cytosol] + Phosphatidylglycerophosphate (dioctadec-11-enoyl, n-C18:1) [cytosol] => ADP [cytosol] + H+ [cytosol] + Phosphate [cytosol] + Phosphatidylglycerophosphate (dioctadec-11-enoyl, n-C18:1) [periplasm]. Phosphatidylglycerophosphate transport via ABC system (n-C18:1, periplasm), encoded by WP_089199040.1 or WP_089199461.1 or WP_089199970.1.
- ATP [cytosol] + H2O [cytosol] + Protoheme [cytosol] => ADP [cytosol] + H+ [cytosol] + Phosphate [cytosol] + Protoheme [periplasm]. Protoheme transport via ABC system (periplasm) (EC 3.6.3.41), encoded by WP_089201374.1 and WP_089201379.1 and WP_089201448.1.
- H+ [periplasm] + Propionate (n-C3:0) [periplasm] => H+ [cytosol] + Propionate (n-C3:0) [cytosol]. H+/Propionate symporter (periplasm), no gene assigned.
- H+ [periplasm] + L-Proline [periplasm] <=> H+ [cytosol] + L-Proline [cytosol]. L-proline reversible transport via proton symport (periplasm), encoded by WP_089199307.1 or WP_089201077.1.
- ATP [cytosol] + H2O [cytosol] + D-Ribose [periplasm] => ADP [cytosol] + H+ [cytosol] + Phosphate [cytosol] + D-Ribose [cytosol]. D-ribose transport via ABC system (periplasm) (EC 3.6.3.17), encoded by WP_089199766.1 or (WP_089198108.1 and WP_089198681.1 and WP_089201050.1 and WP_089201154.1) or (WP_089198108.1 and WP_089199766.1 and WP_089200880.1 and WP_089201050.1).
- ATP [cytosol] + H2O [cytosol] + Salmochelin-S4 [cytosol] => ADP [cytosol] + H+ [cytosol] + Phosphate [cytosol] + Salmochelin-S4 [periplasm]. Salmochelin S4 transport via ABC system periplasm, encoded by WP_089199248.1.
- H+ [periplasm] + Shikimate [periplasm] => H+ [cytosol] + Shikimate [cytosol]. Shikimate transport in via proton symport (periplasm), encoded by WP_089200629.1 or WP_089200819.1.
- ATP [cytosol] + H2O [cytosol] + Taurine [periplasm] => ADP [cytosol] + H+ [cytosol] + Phosphate [cytosol] + Taurine [cytosol]. Taurine transport via ABC system (periplasm) (EC 3.6.3.36), no gene assigned.
- H+ [periplasm] + Thymidine [periplasm] <=> H+ [cytosol] + Thymidine [cytosol]. Thymidine transport in via proton symport (periplasm), encoded by WP_089199323.1.
- H+ [periplasm] + L-Tyrosine [periplasm] <=> H+ [cytosol] + L-Tyrosine [cytosol]. L-tyrosine reversible transport via proton symport (periplasm), encoded by WP_089199431.1 or WP_089199884.1.
- H+ [periplasm] + Uracil [periplasm] => H+ [cytosol] + Uracil [cytosol]. Uracil transport in via proton symport (periplasm), encoded by WP_089199328.1.
- H+ [periplasm] + Uridine [periplasm] <=> H+ [cytosol] + Uridine [cytosol]. Uridine transport in via proton symport (periplasm), encoded by WP_089199323.1.
- ATP [cytosol] + H2O [cytosol] + L-Valine [periplasm] => ADP [cytosol] + H+ [cytosol] + Phosphate [cytosol] + L-Valine [cytosol]. L-valine transport via ABC system (periplasm), encoded by WP_089199953.1 and WP_089201258.1 and WP_089201260.1 and WP_089201261.1 and WP_089201262.1.
- H+ [periplasm] + L-Xylulose [periplasm] => H+ [cytosol] + L-Xylulose [cytosol]. L-xylulose transport in via proton symport (periplasm), encoded by (WP_089198559.1 and WP_089200354.1 and WP_089200356.1) or (WP_089200354.1 and WP_089200356.1 and WP_089200413.1).
- ATP [cytosol] + H2O [cytosol] + L-Cysteine [periplasm] => ADP [cytosol] + L-Cysteine [cytosol] + H+ [cytosol] + Phosphate [cytosol]. L-cysteine uptake via ABC system (periplasm) (EC 3.6.3.21), encoded by WP_089201184.1 and WP_089201185.1 and WP_089201266.1.
- L-Cysteine [cytosol] => L-Cysteine [periplasm]. L-cysteine export via facilitated transport, encoded by WP_089199933.1.
- ATP [cytosol] + H2O [cytosol] + D Arabinose [periplasm] => ADP [cytosol] + H+ [cytosol] + Phosphate [cytosol] + D Arabinose [cytosol]. D-arabinose transport via ABC system (periplasm), no gene assigned.
- H+ [periplasm] + D Arabinose [cytosol] => H+ [cytosol] + D Arabinose [periplasm]. D-arabinose transport via proton antiport (periplasm), encoded by WP_089199979.1 or WP_089200330.1.
- ATP [cytosol] + Reduced glutathione [cytosol] + H2O [cytosol] => ADP [cytosol] + H+ [cytosol] + Phosphate [cytosol] + Reduced glutathione [periplasm]. Glutathione export via ABC system (cytoplasm to periplasm), encoded by WP_089201122.1.
- ATP [cytosol] + H2O [cytosol] + Reduced glutathione [periplasm] => ADP [cytosol] + Reduced glutathione [cytosol] + H+ [cytosol] + Phosphate [cytosol]. Reduced glutathione via ABC system (periplasm), no gene assigned.

Genes: WP_089199440.1, WP_089200506.1, WP_089198722.1, WP_089200206.1, WP_089199323.1, WP_089200330.1, WP_089201185.1, WP_089201266.1, WP_089199884.1, WP_089201302.1, WP_089199052.1, WP_089198851.1, WP_089199307.1, WP_089201077.1, WP_089201184.1, WP_089199933.1, WP_089199979.1, WP_089201577.1, WP_089198245.1, WP_089200308.1, WP_089199269.1, WP_089200412.1, WP_089201122.1, WP_089199953.1, WP_089201258.1, WP_089201260.1, WP_089201261.1, WP_089201262.1, WP_089200002.1, WP_089200004.1, WP_089200005.1, WP_089200273.1, WP_089199040.1, WP_089199970.1, WP_089199461.1, WP_089201374.1, WP_089201379.1, WP_089201448.1, WP_089199766.1, WP_089198108.1, WP_089198681.1, WP_089201050.1, WP_089201154.1, WP_089200880.1, WP_089199248.1, WP_089200629.1, WP_089200819.1, WP_089199431.1, WP_089199328.1, WP_089198559.1, WP_089200354.1, WP_089200356.1, WP_089200413.1